A KEGG organism pathway
Organism: Polynucleobacter arcticus (Prokaryotes > Bacteria > Betaproteobacteria > Polynucleobacter)
Projected from a reference pathway through KEGG orthologs, so not all of it need apply to this organism.

Reaction sequence 1 (genes listed for only part of it)
(1) GTP => Formamidopyrimidine nucleoside triphosphate. GTP + H2O <=> Formamidopyrimidine nucleoside triphosphate (R00428, EC 3.5.4.16). Catalysed by GTP cyclohydrolase IA: DN92_01545, DN92_02295.
(2) Formamidopyrimidine nucleoside triphosphate => 2,5-Diaminopyrimidine nucleoside triphosphate. Formamidopyrimidine nucleoside triphosphate + H2O <=> 2,5-Diaminopyrimidine nucleoside triphosphate + Formate (R05046, EC 3.5.4.16). Catalysed by GTP cyclohydrolase IA: DN92_01545, DN92_02295.
(3) 2,5-Diaminopyrimidine nucleoside triphosphate <=> 2,5-Diamino-6-(5'-triphosphoryl-3',4'-trihydroxy-2'-oxopentyl)-amino-4-oxopyrimidine (R05048, EC 3.5.4.16). Catalysed by GTP cyclohydrolase IA: DN92_01545, DN92_02295.
(4) 2,5-Diamino-6-(5'-triphosphoryl-3',4'-trihydroxy-2'-oxopentyl)-amino-4-oxopyrimidine => 7,8-Dihydroneopterin 3'-triphosphate. 7,8-Dihydroneopterin 3'-triphosphate + H2O <=> 2,5-Diamino-6-(5'-triphosphoryl-3',4'-trihydroxy-2'-oxopentyl)-amino-4-oxopyrimidine (R04639, EC 3.5.4.16). Catalysed by GTP cyclohydrolase IA: DN92_01545, DN92_02295.
(5) 7,8-Dihydroneopterin 3'-triphosphate => Dihydroneopterin phosphate. 7,8-Dihydroneopterin 3'-triphosphate + H2O <=> Dihydroneopterin phosphate + Diphosphate (R04638, EC 3.6.1.67). Catalysed by dihydroneopterin triphosphate diphosphatase: DN92_09640.
(6) Dihydroneopterin phosphate => 7,8-Dihydroneopterin. Reaction R04621. No gene is listed for this step.
(7) 7,8-Dihydroneopterin => 6-(Hydroxymethyl)-7,8-dihydropterin. 7,8-Dihydroneopterin <=> Glycolaldehyde + 6-(Hydroxymethyl)-7,8-dihydropterin (R03504, EC 4.1.2.25). Catalysed by 7,8-dihydroneopterin aldolase/epimerase/oxygenase: DN92_10175.
(8) 6-(Hydroxymethyl)-7,8-dihydropterin => 6-Hydroxymethyl-7,8-dihydropterin diphosphate. ATP + 6-(Hydroxymethyl)-7,8-dihydropterin <=> AMP + 6-Hydroxymethyl-7,8-dihydropterin diphosphate (R03503, EC 2.7.6.3). Catalysed by 2-amino-4-hydroxy-6-hydroxymethyldihydropteridine diphosphokinase: folK (DN92_09100).
(9) From the product of step 7: 6-(Hydroxymethyl)-7,8-dihydropterin => Dihydropteroate. 6-(Hydroxymethyl)-7,8-dihydropterin + 4-Aminobenzoate <=> Dihydropteroate + H2O (R03066, EC 2.5.1.15). Catalysed by dihydropteroate synthase: folP (DN92_04770).
(10) From the product of step 8: 6-Hydroxymethyl-7,8-dihydropterin diphosphate => Dihydropteroate. 6-Hydroxymethyl-7,8-dihydropterin diphosphate + 4-Aminobenzoate <=> Diphosphate + Dihydropteroate (R03067, EC 2.5.1.15). Catalysed by dihydropteroate synthase: folP.
(11) Dihydropteroate => Dihydrofolate. ATP + Dihydropteroate + L-Glutamate <=> ADP + Orthophosphate + Dihydrofolate (R02237, EC 6.3.2.12, 6.3.2.17). Catalysed by dihydrofolate synthase / folylpolyglutamate synthase: DN92_05335.
(12) Dihydrofolate <=> Tetrahydrofolate. Tetrahydrofolate + NAD+ <=> Dihydrofolate + NADH + H+ (R00936, EC 1.5.1.3). Catalysed by dihydrofolate reductase: DN92_08105. Alternatively: Tetrahydrofolate + NADP+ <=> Dihydrofolate + NADPH + H+ (R00939, EC 1.5.1.3). Catalysed by dihydrofolate reductase: DN92_08105.

Reaction sequence 2
(1) GTP => Formamidopyrimidine nucleoside triphosphate. Reaction R00428 (DN92_01545, DN92_02295), as in step 1 of reaction sequence 1.
(2) Formamidopyrimidine nucleoside triphosphate => 2,5-Diaminopyrimidine nucleoside triphosphate. Reaction R05046 (DN92_01545, DN92_02295), as in step 2 of reaction sequence 1.
(3) 2,5-Diaminopyrimidine nucleoside triphosphate => 2,5-Diamino-6-(5'-triphosphoryl-3',4'-trihydroxy-2'-oxopentyl)-amino-4-oxopyrimidine. Reaction R05048 (DN92_01545, DN92_02295), as in step 3 of reaction sequence 1.
(4) 2,5-Diamino-6-(5'-triphosphoryl-3',4'-trihydroxy-2'-oxopentyl)-amino-4-oxopyrimidine => 7,8-Dihydroneopterin 3'-triphosphate. Reaction R04639 (DN92_01545, DN92_02295), as in step 4 of reaction sequence 1.
(5) 7,8-Dihydroneopterin 3'-triphosphate => 6-Carboxy-5,6,7,8-tetrahydropterin. 7,8-Dihydroneopterin 3'-triphosphate + H2O <=> 6-Carboxy-5,6,7,8-tetrahydropterin + Acetaldehyde + Triphosphate (R09959, EC 4.1.2.50). Catalysed by 6-pyruvoyltetrahydropterin/6-carboxytetrahydropterin synthase: queD (DN92_07145).
(6) 6-Carboxy-5,6,7,8-tetrahydropterin => 7-Carboxy-7-carbaguanine. 6-Carboxy-5,6,7,8-tetrahydropterin <=> 7-Carboxy-7-carbaguanine + Ammonia (R10002, EC 4.3.99.3). Catalysed by 7-carboxy-7-deazaguanine synthase: queE (DN92_07150).
(7) 7-Carboxy-7-carbaguanine => 7-Cyano-7-carbaguanine. 2 ATP + Ammonia + 7-Carboxy-7-carbaguanine <=> 2 AMP + 2 Diphosphate + 7-Cyano-7-carbaguanine (R09978, EC 6.3.4.20). Catalysed by 7-cyano-7-deazaguanine synthase: queC (DN92_01390).
(8) 7-Cyano-7-carbaguanine => 7-Aminomethyl-7-carbaguanine. 7-Aminomethyl-7-carbaguanine + 2 NADP+ <=> 7-Cyano-7-carbaguanine + 2 NADPH + 2 H+ (R07605, EC 1.7.1.13). Catalysed by 7-cyano-7-deazaguanine reductase: DN92_09695.

Reaction sequence 3
(1) GTP => (8S)-3',8-Cyclo-7,8-dihydroguanosine 5'-triphosphate. GTP + S-Adenosyl-L-methionine + Reduced acceptor <=> (8S)-3',8-Cyclo-7,8-dihydroguanosine 5'-triphosphate + 5'-Deoxyadenosine + L-Methionine + Acceptor (R09394, EC 4.1.99.22). Catalysed by GTP 3',8-cyclase: moaA (DN92_08065).
(2) (8S)-3',8-Cyclo-7,8-dihydroguanosine 5'-triphosphate => Precursor Z. (8S)-3',8-Cyclo-7,8-dihydroguanosine 5'-triphosphate + H2O <=> Precursor Z + Diphosphate (R11372, EC 4.6.1.17). Catalysed by cyclic pyranopterin monophosphate synthase: moaC (DN92_09365).
(3) Precursor Z => Molybdopterin. Precursor Z + 2 Thiocarboxy-[sulfur-carrier protein] <=> Molybdopterin + 2 Sulfur-carrier protein (R09395, EC 2.8.1.12). Catalysed by molybdopterin synthase catalytic subunit: DN92_07795.
(4) Molybdopterin => Adenylated molybdopterin. ATP + Molybdopterin <=> Diphosphate + Adenylated molybdopterin (R09726, EC 2.7.7.75). Catalysed by molybdopterin adenylyltransferase: DN92_08125.
(5) Adenylated molybdopterin => Molybdoenzyme molybdenum cofactor. Adenylated molybdopterin + Molybdate <=> Molybdoenzyme molybdenum cofactor + AMP + H2O (R09735, EC 2.10.1.1). Catalysed by molybdopterin molybdotransferase: DN92_07805, DN92_08075.

Further reactions
* GTP => 2,5-Diamino-6-(5-phospho-D-ribosylamino)pyrimidin-4(3H)-one. GTP + 4 H2O <=> Formate + 2,5-Diamino-6-(5-phospho-D-ribosylamino)pyrimidin-4(3H)-one + 2 Orthophosphate (R00425, EC 3.5.4.25). Catalysed by GTP cyclohydrolase II: ribA (DN92_03585); 3,4-dihydroxy 2-butanone 4-phosphate synthase / GTP cyclohydrolase II: ribB (DN92_01350).
* 7,8-Dihydroneopterin 3'-triphosphate => 6-Pyruvoyltetrahydropterin. 7,8-Dihydroneopterin 3'-triphosphate <=> 6-Pyruvoyltetrahydropterin + Triphosphate (R04286, EC 4.2.3.12). Catalysed by 6-pyruvoyltetrahydropterin/6-carboxytetrahydropterin synthase: queD.
* 7,8-Dihydroneopterin => 7,8-Dihydroxanthopterin. 7,8-Dihydroneopterin + Oxygen <=> 7,8-Dihydroxanthopterin + Formate + Glycolaldehyde (R11037, EC 1.13.11.81). Catalysed by 7,8-dihydroneopterin aldolase/epimerase/oxygenase: DN92_10175.
* 7,8-Dihydroneopterin <=> 7,8-Dihydromonapterin (R11073, EC 5.1.99.8). Catalysed by 7,8-dihydroneopterin aldolase/epimerase/oxygenase: DN92_10175.
* Dihydrofolate <=> Folate. Dihydrofolate + NAD+ <=> Folate + NADH + H+ (R02235, EC 1.5.1.3). Catalysed by dihydrofolate reductase: DN92_08105.
* Folate => Tetrahydrofolate. Tetrahydrofolate + 2 NAD+ <=> Folate + 2 NADH + 2 H+ (R00937, EC 1.5.1.3). Catalysed by dihydrofolate reductase: DN92_08105.
* Tetrahydrofolate <=> THF-L-glutamate. ATP + Tetrahydrofolate + L-Glutamate <=> ADP + Orthophosphate + THF-L-glutamate (R00942, EC 6.3.2.17). Catalysed by dihydrofolate synthase / folylpolyglutamate synthase: DN92_05335.
* Folate => Tetrahydrofolate. Tetrahydrofolate + 2 NADP+ <=> Folate + 2 NADPH + 2 H+ (R00940, EC 1.5.1.3). Catalysed by dihydrofolate reductase: DN92_08105.
* Dihydrofolate <=> Folate. Dihydrofolate + NADP+ <=> Folate + NADPH + H+ (R02236, EC 1.5.1.3). Catalysed by dihydrofolate reductase: DN92_08105.
* 4a-Hydroxytetrahydrobiopterin => Dihydrobiopterin. 4a-Hydroxytetrahydrobiopterin <=> Dihydrobiopterin + H2O (R04734, EC 4.2.1.96). Catalysed by 4a-hydroxytetrahydrobiopterin dehydratase: DN92_03755.
* 7,8-Dihydrobiopterin => Tetrahydrobiopterin. Tetrahydrobiopterin + NADP+ <=> 7,8-Dihydrobiopterin + NADPH + H+ (R11765, EC 1.5.1.3). Catalysed by dihydrofolate reductase: DN92_08105.
* Molybdoenzyme molybdenum cofactor => Guanylyl molybdenum cofactor. Molybdoenzyme molybdenum cofactor + GTP <=> Guanylyl molybdenum cofactor + Diphosphate (R11581, EC 2.7.7.77). Catalysed by molybdenum cofactor guanylyltransferase: mobA (DN92_08070).
* Chorismate => 4-Amino-4-deoxychorismate. Chorismate + L-Glutamine <=> 4-Amino-4-deoxychorismate + L-Glutamate (R01716, EC 2.6.1.85). Catalysed by para-aminobenzoate synthetase / 4-amino-4-deoxychorismate lyase: DN92_05190.
* 4-Amino-4-deoxychorismate => 4-Aminobenzoate. 4-Amino-4-deoxychorismate <=> 4-Aminobenzoate + Pyruvate (R05553, EC 4.1.3.38). Catalysed by para-aminobenzoate synthetase / 4-amino-4-deoxychorismate lyase: DN92_05190.
* THF-polyglutamate <=> THF-polyglutamate. ATP + THF-polyglutamate(n) + L-Glutamate <=> ADP + Orthophosphate + THF-polyglutamate(n+1) (R04241, EC 6.3.2.17). Catalysed by dihydrofolate synthase / folylpolyglutamate synthase: DN92_05335.

The pathway described above: Folate biosynthesis - Polynucleobacter arcticus
KEGG pathway pard00790
Class: Metabolism > Metabolism of cofactors and vitamins

Modules complete in this genome
* Tetrahydrofolate biosynthesis, GTP => THF (M00126)
* Molybdenum cofactor biosynthesis, GTP => molybdenum cofactor (M00880)
* PreQ1 biosynthesis, GTP => 7-Aminomethyl-7-deazaguanine (M00988)
